Gut microbiome atlas model msp_0755c: Butanoate metabolism
Organism: unclassified Clostridiales 5 (metagenomic species pangenome msp_0755c)
4 reactions.
The model file names no subsystems; reactions are grouped by the subsystem or pathway that their identifiers have in BiGG, VMH, KEGG or MetaCyc, so a group may be only a fragment of its pathway.

1. 4-Hydroxybutanoate:NAD+ oxidoreductase, EC 1.1.1.61
   NADH + H+ + 4-Oxobutanoate → NAD + 4-Hydroxybutanoate  (cytosol)

2. acetyl-CoA: 4-hydroxybutanoate CoA transferase, EC 2.8.3.-
   Acetyl-CoA + 4-Hydroxybutanoate ⇌ Acetate + 4-Hydroxybutyryl-CoA  (cytosol)

3. 4-hydroxybutyryl-CoA dehydratase, EC 4.2.1.120
   4-Hydroxybutyryl-CoA ⇌ H2O + 3-Butenoyl-CoA  (cytosol)

4. Vinylacetyl-CoA delta3-delta2-isomerase, EC 5.3.3.3
   3-Butenoyl-CoA ⇌ Crotonyl-CoA  (cytosol)